Pathway: Photosynthesis - Arabidopsis lyrata (lyrate rockcress)
KEGG pathway aly00195
Organism: Arabidopsis lyrata (lyrate rockcress) (Eukaryotes > Plants > Eudicots > Mustard family)
Derived from the reference map by orthology, which does not show that the pathway is active here.
Class: Metabolism > Energy metabolism

Photosynthesis in green plants and specialized bacteria is the process of utilizing light energy to synthesize organic compounds from carbon dioxide and water. It consists of the light dependent part (light reaction) and the light independent part (dark reaction, carbon fixation). The light reaction takes place in thylakoid, a membrane-bound compartment inside chloroplasts and cyanobacteria. The light energy is used by photosystems I and II to generate proton motive force and reducing power (NADPH or NADH). The proton motive force is used by ATP synthase to generate ATP, essentially in the same way as the mitochondrial respiratory chain. The supplies of ATP and NAD(P)H are then used to fix carbon dioxide.

[Reactions]
* Plastoquinol + Oxidized plastocyanin => Plastoquinone + Reduced plastocyanin. Plastoquinol + 2 Oxidized plastocyanin + 2 H+ <=> Plastoquinone + 2 Reduced plastocyanin + 4 H+ (R03817, EC 7.1.1.6). Catalysed by cytochrome b6-f complex iron-sulfur subunit: 9310938.
* Plastoquinone + H2O => Plastoquinol + Oxygen. 2 H2O + 2 Plastoquinone + 4 hn <=> Oxygen + 2 Plastoquinol (R09503, EC 1.10.3.9). Catalysed by photosystem II P680 reaction center D1 protein: psbA (32283147); photosystem II P680 reaction center D2 protein: psbD (32283168).
* Reduced plastocyanin + Oxidized ferredoxin => Oxidized plastocyanin + Reduced ferredoxin. Reduced plastocyanin + Oxidized ferredoxin + hn <=> Oxidized plastocyanin + Reduced ferredoxin (R09542, EC 1.97.1.12). Catalysed by photosystem I P700 chlorophyll a apoprotein A1: psaA (32283083); photosystem I P700 chlorophyll a apoprotein A2: psaB (32283125); photosystem I iron-sulfur center: psaC (32283065).

[Other genes on the map]
* psbB (32283056): photosystem II 47 kDa protein [K02704]
* 9322951: LOW QUALITY PROTEIN: uncharacterized protein LOC9322951 [K02705]
* psbC (32283090): photosystem II 44 kDa protein [K02705]
* 9324415: uncharacterized protein LOC9324415 [K02705]
* psbE (32283093): photosystem II protein V [K02707]
* psbF (32283100): photosystem II reaction center subunit VI [K02708]
* psbH (32283102): photosystem II protein H [K02709]
* psbI (32283099): photosystem II protein I [K02710]
* psbJ (32283076): photosystem II protein J [K02711]
* psbK (32283161): photosystem II protein K [K02712]
* psbL (32283097): PSII reaction center subunit XII [K02713]
* psbM (32283081): photosystem II protein M [K02714]
* 9313842: oxygen-evolving enhancer protein 1-2, chloroplastic [K02716]
* 9302826: oxygen-evolving enhancer protein 1-1, chloroplastic [K02716]
* 9303055: oxygen-evolving enhancer protein 1, chloroplastic [K02716]
* 9314098: psbP-like protein 1, chloroplastic [K02717]
* 9315347: oxygen-evolving enhancer protein 2-1, chloroplastic [K02717]
* 9325678: oxygen-evolving enhancer protein 2-1, chloroplastic isoform X1 [K02717]
* 9318249: photosynthetic NDH subunit of lumenal location 3, chloroplastic [K08901]
* 9305967: oxygen-evolving enhancer protein 3-1, chloroplastic [K08901]
* 9310903: oxygen-evolving enhancer protein 3-2, chloroplastic [K08901]
* 9328853: photosynthetic NDH subunit of lumenal location 2, chloroplastic [K08901]
* 9325292: photosystem II 10 kDa polypeptide, chloroplastic [K03541]
* 9330052: photosystem II 22 kDa protein, chloroplastic [K03542]
* psbT (32283088): photosystem II protein T [K02718]
* 9315336: photosystem II reaction center W protein, chloroplastic [K02721]
* 9323206: photosystem II core complex proteins psbY, chloroplastic [K02723]
* psbZ (32283166): photosystem II protein Z [K02724]
* 9328233: photosystem II repair protein PSB27-H1, chloroplastic [K08902]
* 9305559: photosystem II reaction center PSB28 protein, chloroplastic [K08903]
* 9308879: photosystem I reaction center subunit II-1, chloroplastic [K02692]
* 9325503: photosystem I reaction center subunit II-2, chloroplastic [K02692]
* 9305547: photosystem I reaction center subunit IV A, chloroplastic [K02693]
* 9320003: photosystem I reaction center subunit IV B, chloroplastic [K02693]
* 9327215: photosystem I reaction center subunit III, chloroplastic [K02694]
* 9327911: photosystem I reaction center subunit V, chloroplastic [K08905]
* 110230185: photosystem I reaction center subunit VI-1, chloroplastic [K02695]
* 9330429: photosystem I reaction center subunit VI-2, chloroplastic [K02695]
* psaI (32283046): photosystem I subunit VIII [K02696]
* psaJ (32283160): photosystem I subunit IX [K02697]
* 9329678: photosystem I reaction center subunit psaK, chloroplastic [K02698]
* 9299285: photosystem I reaction center subunit XI, chloroplastic [K02699]
* 9300959: photosystem I reaction center subunit N, chloroplastic [K02701]
* 9325754: photosystem I subunit O [K14332]
* petA (32283055): cytochrome f [K02634]
* 9324403: uncharacterized protein LOC9324403 [K02635]
* petB (32283095): cytochrome b6 [K02635]
* 9322963: LOW QUALITY PROTEIN: uncharacterized protein LOC9322963 [K02635]
* petD (32283077): cytochrome b6/f complex subunit IV [K02637]
* petG (32283080): cytochrome B6/F complex subunit V [K02640]
* petN (32283140): cytochrome b6/f complex subunit VIII [K03689]
* 9325121: plastocyanin minor isoform, chloroplastic [K02638]
* 9326442: plastocyanin major isoform, chloroplastic [K02638]
* 9304317: uncharacterized protein LOC9304317 [K02639]
* 9325907: ferredoxin-1, chloroplastic [K02639]
* 9327058: uncharacterized protein LOC9327058 [K02639]
* 9322640: ferredoxin-2, chloroplastic [K02639]
* 9315160: ferredoxin-3, chloroplastic [K02639]
* 110224535: uncharacterized protein LOC110224535 [K02639]
* 9308823: LOW QUALITY PROTEIN: ferredoxin--NADP reductase, root isozyme 1, chloroplastic [K02641; EC 1.18.1.2]
* 9329148: ferredoxin--NADP reductase, leaf isozyme 2, chloroplastic [K02641; EC 1.18.1.2]
* 9329690: ferredoxin--NADP reductase, root isozyme 2, chloroplastic isoform X2 [K02641; EC 1.18.1.2]
* 9301158: ferredoxin--NADP reductase, leaf isozyme 1, chloroplastic [K02641; EC 1.18.1.2]
* 9299611: cytochrome c6, chloroplastic [K08906]
* 9299606: cytochrome c6, chloroplastic [K08906]
* atpE (32283157): ATP synthase CF1 epsilon subunit [K02114]
* atpB (32283049): ATP synthase CF1 beta subunit [K02112; EC 7.1.2.2, 7.2.2.1]
* 9326183: ATP synthase gamma chain 2, chloroplastic [K02115]
* 9310874: ATP synthase gamma chain 1, chloroplastic [K02115]
* atpA (32283162): ATP synthase CF1 alpha subunit [K02111; EC 7.1.2.2, 7.2.2.1]
* 9322934: uncharacterized protein LOC9322934 [K02111; EC 7.1.2.2, 7.2.2.1]
* 9310651: ATP synthase subunit delta, chloroplastic [K02113]
* atpF (32283047): ATP synthase CF0 B subunit [K02109]
* 9303323: ATP synthase subunit b', chloroplastic [K02109]
* atpH (32283050): ATP synthase CF0 C subunit [K02110]
* atpI (32283052): ATP synthase CF0 A subunit [K02108]

[Compounds on the reference map, across all species]
H2O; ATP; NADPH; NADP+; Oxygen; ADP; Orthophosphate; Manganese; H+; Plastoquinone; Plastoquinol

[Modules complete in this genome]
* F-type ATPase, prokaryotes and chloroplasts (M00157)
* Photosystem II (M00161)
* Photosystem I (M00163)

[Related pathways]
* Photosynthesis - antenna proteins; Carbon fixation by Calvin cycle
